Pathway: Thiamine metabolism - Sphingomonas changnyeongensis
KEGG pathway schy00730
Organism: Sphingomonas changnyeongensis (Prokaryotes > Bacteria > Alphaproteobacteria > Sphingomonas)
The steps and any description are KEGG's general ones. This genome's genes are matched to them by orthology.
Class: Metabolism > Metabolism of cofactors and vitamins

## Thiamine biosynthesis, archaea, AIR (+ NAD+) => TMP/TPP (module M00896, partly present)
(1) Glycine + NAD+ => ADP-5-ethyl-4-methylthiazole-2-carboxylate. Reaction R12026. No gene is listed for this step.
(2) ADP-5-ethyl-4-methylthiazole-2-carboxylate => 2-(2-Carboxy-4-methylthiazol-5-yl)ethyl phosphate. Reaction R10711. No gene is listed for this step.
(3) New starting compound: Aminoimidazole ribotide => 4-Amino-2-methyl-5-(phosphooxymethyl)pyrimidine. Aminoimidazole ribotide + S-Adenosyl-L-methionine <=> 4-Amino-2-methyl-5-(phosphooxymethyl)pyrimidine + 5'-Deoxyadenosine + L-Methionine + Formate + CO (R03472, EC 4.1.99.17). Catalysed by phosphomethylpyrimidine synthase: thiC (GVO57_02575).
(4) 4-Amino-2-methyl-5-(phosphooxymethyl)pyrimidine => 4-Amino-5-hydroxymethyl-2-methylpyrimidine diphosphate. ATP + 4-Amino-2-methyl-5-(phosphooxymethyl)pyrimidine <=> ADP + 4-Amino-5-hydroxymethyl-2-methylpyrimidine diphosphate (R04509, EC 2.7.4.7). Catalysed by hydroxymethylpyrimidine/phosphomethylpyrimidine kinase: thiD (GVO57_10165).
(5) 4-Amino-5-hydroxymethyl-2-methylpyrimidine diphosphate + 2-(2-Carboxy-4-methylthiazol-5-yl)ethyl phosphate => Thiamin monophosphate. 4-Amino-5-hydroxymethyl-2-methylpyrimidine diphosphate + 2-(2-Carboxy-4-methylthiazol-5-yl)ethyl phosphate <=> Thiamin monophosphate + Diphosphate + CO2 (R10712, EC 2.5.1.3). Catalysed by thiamine-phosphate pyrophosphorylase: GVO57_03310, GVO57_06990.
(6) Thiamin monophosphate => Thiamin diphosphate. ATP + Thiamin monophosphate <=> ADP + Thiamin diphosphate (R00617, EC 2.7.4.16). Catalysed by thiamine-monophosphate kinase: thiL (GVO57_02435).

## Thiamine salvage pathway, HMP/HET => TMP (module M00899, partly present)
(1) 5-(2-Hydroxyethyl)-4-methylthiazole => 4-Methyl-5-(2-phosphooxyethyl)thiazole. Reaction R04448. No gene is listed for this step.
(2) New starting compound: 4-Amino-5-hydroxymethyl-2-methylpyrimidine => 4-Amino-2-methyl-5-(phosphooxymethyl)pyrimidine. ATP + 4-Amino-5-hydroxymethyl-2-methylpyrimidine <=> ADP + 4-Amino-2-methyl-5-(phosphooxymethyl)pyrimidine (R03471, EC 2.7.1.49). Catalysed by hydroxymethylpyrimidine/phosphomethylpyrimidine kinase: thiD.
(3) 4-Amino-2-methyl-5-(phosphooxymethyl)pyrimidine => 4-Amino-5-hydroxymethyl-2-methylpyrimidine diphosphate. Reaction R04509 (thiD), as in step 4 of module M00896.
(4) 4-Amino-5-hydroxymethyl-2-methylpyrimidine diphosphate + 4-Methyl-5-(2-phosphooxyethyl)thiazole => Thiamin monophosphate. 4-Amino-5-hydroxymethyl-2-methylpyrimidine diphosphate + 4-Methyl-5-(2-phosphooxyethyl)thiazole <=> Diphosphate + Thiamin monophosphate (R03223, EC 2.5.1.3). Catalysed by thiamine-phosphate pyrophosphorylase: GVO57_03310, GVO57_06990.

## Further reactions
  Thiamin diphosphate => Thiamin triphosphate. Thiamin diphosphate + ADP <=> Thiamin triphosphate + AMP (R11319, EC 2.7.4.3). Catalysed by adenylate kinase: GVO57_00175.
  D-Glyceraldehyde 3-phosphate + Pyruvate => 1-Deoxy-D-xylulose 5-phosphate. Pyruvate + D-Glyceraldehyde 3-phosphate <=> 1-Deoxy-D-xylulose 5-phosphate + CO2 (R05636, EC 2.2.1.7). Catalysed by 1-deoxy-D-xylulose-5-phosphate synthase: GVO57_09230.
  [Enzyme]-cysteine + L-Cysteine => [Enzyme]-S-sulfanylcysteine. [Enzyme]-cysteine + L-Cysteine <=> [Enzyme]-S-sulfanylcysteine + L-Alanine (R07460, EC 2.8.1.7). Catalysed by cysteine desulfurase: GVO57_08240.
